Glycerophospholipid metabolism in Mesorhizobium denitrificans

Class: Membrane lipid metabolism. Proteins placed by automatic annotation (unreviewed entries).

Member: glycerol-3-phosphate dehydrogenase [NAD(P)(+)] (EC 1.1.1.94); glycerol-3-phosphate dehydrogenase (NAD(+)) (EC 1.1.1.8). Genes: gpsA (DY251_06040, A0A371XH22)
  sn-glycerol 3-phosphate + NAD(+) = dihydroxyacetone phosphate + NADH + H(+) [RHEA:11092]
  sn-glycerol 3-phosphate + NADP(+) = dihydroxyacetone phosphate + NADPH + H(+) [RHEA:11096]
